Protein homeostasis > ubiquitin-proteasome system > ubiquitin-fold protein conjugation > Cullin-based ubiquitylation complexes > CUL3-BTB E3 ubiquitin ligase complexes > scaffold component CUL3
Durio zibethinus, MapMan bin assignment (PLAZA 5.0)

Identifier: 19.2.2.8.2.1
Parent bin: Protein homeostasis > ubiquitin-proteasome system > ubiquitin-fold protein conjugation > Cullin-based ubiquitylation complexes > CUL3-BTB E3 ubiquitin ligase complexes

Genes assigned to this bin (5):
Duzib187G1313, Duzib248G1286, Duzib251G0892, Duzib264G0830, Duzib268G0083
